Protein modification > phosphorylation > protein kinase (ULK)
Magnolia biondii, MapMan bin assignment (PLAZA 5.0)

Identifier: 18.4.17
Parent bin: Protein modification > phosphorylation

Genes assigned to this bin (5):
- MBI04_g06222_MAGBIO
- MBI04_g19000_MAGBIO
- MBI17_g11162_MAGBIO
- MBI14_g09001_MAGBIO
- MBI14_g09004_MAGBIO
